Organism: Caenorhabditis nigoni. Proteins placed by automatic annotation (unreviewed entries).

Member: prostaglandin-E synthase (EC 5.3.99.3). Genes: Cni-pges-2 (B9Z55_015065, A0A2G5U8I5)
  prostaglandin H2 = prostaglandin E2 [RHEA:12893]
  prostaglandin H2 = (12S)-hydroxy-(5Z,8E,10E)-heptadecatrienoate + malonaldehyde [RHEA:48644]

Pathway: prostaglandin biosynthesis (lipid metabolism) in Caenorhabditis nigoni.
